2-Oxopent-4-enoate Metabolism (SMP0467238, PW486882)

Organism: Roseburia inulinivorans DSM 16841
Category: Metabolite Pathway / Metabolic
Propagated by homology from SMP0001904

Description:
The pathway starts with trans-cinnamate interacting with a hydrogen ion, an oxygen molecule, and a NADH through a cinnamate dioxygenase resulting in a NAD and a cis-3-(3-Carboxyethenyl)-3,5-cyclohexadiene-1,2-diol which then interact together through a 2,3-dihydroxy-2,3-dihydrophenylpropionate dehydrogenase resulting in the release of a hydrogen ion, an NADH molecule and a 2,3 dihydroxy-trans-cinnamate. The second way by which the 2,3 dihydroxy-trans-cinnamate is acquired is through a 3-hydroxy-trans-cinnamate interacting with a hydrogen ion, a NADH and an oxygen molecule through a 3-(3-hydroxyphenyl)propionate 2-hydroxylase resulting in the release of a NAD molecule, a water molecule and a 2,3-dihydroxy-trans-cinnamate. The compound 2,3 dihydroxy-trans-cinnamate then interacts with an oxygen molecule through a 2,3-dihydroxyphenylpropionate 1,2-dioxygenase resulting in a hydrogen ion and a 2-hydroxy-6-oxonona-2,4,7-triene-1,9-dioate. The latter compound then interacts with a water molecule through a 2-hydroxy-6-oxononatrienedioate hydrolase resulting in a release of a hydrogen ion, a fumarate molecule and (2Z)-2-hydroxypenta-2,4-dienoate. The latter compound reacts spontaneously to isomerize into a 2-oxopent-4-enoate. This compound is then hydrated through a 2-oxopent-4-enoate hydratase resulting in a 4-hydroxy-2-oxopentanoate. This compound then interacts with a 4-hydroxy-2-ketovalerate aldolase resulting in the release of a pyruvate, and an acetaldehyde. The acetaldehyde then interacts with a coenzyme A and a NAD molecule through a acetaldehyde dehydrogenase resulting in a hydrogen ion, a NADH and an acetyl-coa which can be incorporated into the TCA cycle

Reactions among these elements:
1. (2Z)-2-hydroxypenta-2,4-dienoate => 2-oxopent-4-enoate
2. 2-Hydroxy-2,4-pentadienoate => 2-oxopent-4-enoate

Proteins:
Oxidoreductase; GTP cyclohydrolase 1; Aminopeptidase

Genes in the diagram:
ROSEINA2194_00182, ROSEINA2194_03362

Compounds and other labels in the diagram:
(2Z)-2-hydroxypenta-2,4-dienoate; 2-Hydroxy-2,4-pentadienoate; 2-Hydroxy-3-(4-hydroxyphenyl)propenoic acid; 2-Hydroxy-6-ketononadienedicarboxylate; 2-Hydroxy-6-ketononatrienedioate; 2-oxopent-4-enoate; 3-(2,3-dihydroxyphenyl)propanoate; 3-(3-Hydroxyphenyl)propanoic acid; 4-hydroxy-2-oxopentanoate; Acetaldehyde; Acetyl-CoA; Bile Acid ; cis-3-(3-Carboxyethenyl)-3,5-cyclohexadiene-1,2-diol; Coenzyme A; Disulfide ; Fumaric acid; Hydrogen Ion; m-Coumaric acid; NAD; NADH; NAD  H+; Oxygen; Protein; Pyridine; Pyruvic acid; Succinic acid; trans-Cinnamic acid; Water